# Protein homeostasis > proteolysis > metallopeptidase activities > carboxypeptidase activities > M14-class carboxypeptidase

Organism: Acer truncatum
Source: MapMan bin assignment (PLAZA 5.0)

Genes assigned to this bin (1):
- Atru.chr13.135

Identifier: 19.4.5.7.1
Parent bin: Protein homeostasis > proteolysis > metallopeptidase activities > carboxypeptidase activities
